Protein biosynthesis
Galdieria sulphuraria, MapMan bin assignment (Mercator4 X4, Ensembl Plants 39)

Identifier: 17
Child terms with annotated genes: Protein biosynthesis > cytosolic ribosome (111); Protein biosynthesis > aminoacyl-tRNA synthetase activities (43); Protein biosynthesis > translation initiation (30); Protein biosynthesis > translation elongation (11); Protein biosynthesis > translation termination (3); Protein biosynthesis > organelle translation machineries (47)

Protein biosynthesis > cytosolic ribosome (111):
- Gasu_00280 (60S ribosomal protein L32)
- Gasu_00510 (U3 snoRNP component Utp15p-like protein)
- Gasu_00830 (60S ribosomal protein L24e)
- Gasu_00850 (zinc finger (C2H2 type) family protein)
- Gasu_01330 (60S ribosomal protein L27Ae)
- Gasu_02050 (uncharacterized protein)
- Gasu_02980 (uncharacterized protein)
- Gasu_03600 (U3 snoRNP component Sof1p)
- Gasu_03790 (U3 snoRNP component Utp13p-like protein)
- Gasu_04120 (U3 snoRNP component Utp11p-like protein)
- Gasu_04730 (60S ribosomal protein L30e)
- Gasu_05560 (WD-40 repeat family protein / notchless protein, putative)
- Gasu_05750 (transducin family protein / WD-40 repeat family protein)
- Gasu_06000 (40S ribosomal protein S17)
- Gasu_06180 (40S ribosomal protein S2)
- Gasu_06940 (60S ribosomal protein L23Ae)
- Gasu_07210 (RNA-binding protein NOB1)
- Gasu_07620 (60S ribosomal protein L35)
- Gasu_08090 (60S ribosomal protein L13A)
- Gasu_09030 (transducin family protein / WD-40 repeat family protein)
- Gasu_10140 (ubiquitin)
- Gasu_12760 (60S ribosomal protein L4)
- Gasu_13470 (40S ribosomal protein S14e)
- Gasu_14080 (transducin family protein / WD-40 repeat family protein)
- Gasu_15810 (U3 snoRNP component Utp6p-like protein)
- Gasu_16370 (40S ribosomal protein S18)
- Gasu_16560 (60S ribosomal protein L22)
- Gasu_17160 (RIO kinase 2)
- Gasu_17870 (60S acidic ribosomal protein P0)
- Gasu_18680 (40S ribosomal protein S15A)
- Gasu_18730 (40S ribosomal protein S3A)
- Gasu_18810 (40S ribosomal protein S7e)
- Gasu_18890 (uncharacterized protein)
- Gasu_19110 (60S ribosomal protein L34e)
- Gasu_19380 (60S ribosomal protein L29e)
- Gasu_19660 (60S ribosomal protein L7Ae)
- Gasu_20930 (40S ribosomal protein S19e)
- Gasu_21460 (RNA cytosine methyltransferase)
- Gasu_23220 (RNA-binding protein PNO1)
- Gasu_24010 (60S ribosomal protein L5e)
- Gasu_24720 (40S ribosomal protein S4e)
- Gasu_25440 (60S ribosomal protein L7e)
- Gasu_26210 (60S ribosomal protein L23e)
- Gasu_26720 (40S ribosomal protein S26e)
- Gasu_26820 (U3 small nucleolar RNA-associated protein 7)
- Gasu_27940 (RNA-binding protein)
- Gasu_29040 (60S ribosomal protein L21e)
- Gasu_29500 (60S ribosomal protein L1Ae)
- Gasu_29510 (60S ribosomal protein L31e)
- Gasu_31120 (60S acidic ribosomal protein P2)
- Gasu_32060 (GTP-binding protein of Nug1 family)
- Gasu_32130 (60S ribosomal protein L9e)
- Gasu_33260 (uncharacterized protein)
- Gasu_34220 (40S ribosomal protein S6e)
- Gasu_34490 (60S ribosomal protein L8e)
- Gasu_35130 (60S ribosomal protein L13e)
- Gasu_35280 (40S ribosomal protein S25e)
- Gasu_36380 (60S ribosomal protein L17e)
- Gasu_36440 (nucleic acid binding protein)
- Gasu_36510 (40S ribosomal protein S3e)
- Gasu_37110 (60S ribosomal protein L12e)
- Gasu_37250 (60S ribosomal protein L38e)
- Gasu_38060 (60S ribosomal protein L27e)
- Gasu_38580 (MoxR-like ATPase)
- Gasu_39740 (60S ribosomal protein L19e)
- Gasu_41030 (uncharacterized protein)
- Gasu_41360 (uncharacterized protein)
- Gasu_42990 (60S ribosomal protein L14e)
- Gasu_43790 (CCAAT-box-binding transcription factor)
- Gasu_43860 (60S ribosomal protein L35Ae)
- Gasu_43980 (rRNA biogenesis protein rrp5)
- Gasu_44440 (40S ribosomal protein S5e)
- Gasu_45130 (RNA-binding protein)
- Gasu_46480 (60S ribosomal protein L18e)
- Gasu_46490 (M-phase phosphoprotein 10 (Mpp10)-like protein)
- Gasu_48720 (uncharacterized protein)
- Gasu_49300 (60S acidic ribosomal protein P2)
- Gasu_49340 (40S ribosomal protein S15e)
- Gasu_49430 (nonsense-mediated mRNA decay protein 3)
- Gasu_49630 (40S ribosomal protein S27Ae)
- Gasu_49690 (60S ribosomal protein L44e)
- Gasu_50760 (GTP-binding protein)
- Gasu_50890 (60S ribosomal protein L37e)
- Gasu_51410 (GTP-binding protein)
- Gasu_51580 (60S ribosomal protein L36e)
- Gasu_51830 (60S ribosomal protein LP1)
- Gasu_52020 (40S ribosomal protein S16e)
- Gasu_52570 (40S ribosomal protein S13e)
- Gasu_52810 (transcription factor)
- Gasu_53510 (40S ribosomal protein S27e)
- Gasu_53580 (40S ribosomal protein S24e)
- Gasu_54520 (60S ribosomal protein L26e)
- Gasu_54530 (40S ribosomal protein S1e)
- Gasu_55280 (uncharacterized protein)
- Gasu_55950 (60S ribosomal protein L3)
- Gasu_56110 (uncharacterized protein)
- Gasu_56200 (40S ribosomal protein S21)
- Gasu_57110 (U3 ribonucleoprotein (Utp) family protein)
- Gasu_57260 (60S ribosomal protein L1e)
- Gasu_57270 (60S ribosomal protein L15e)
- Gasu_57310 (40S ribosomal protein S12e)
- Gasu_57470 (60S ribosomal protein L6e)
- Gasu_58790 (ribosomal protein S8e family protein)
- Gasu_58960 (40S ribosomal protein S2e)
- Gasu_61400 (40S ribosomal protein S11e)
- Gasu_61420 (60S ribosomal protein L18Ae)
- Gasu_62450 (40S ribosomal protein S21)
- Gasu_62940 (40S ribosomal protein S8e)
- Gasu_63370 (elongation factor EF-2)
- Gasu_64770 (60S ribosomal protein L28e)
- Gasu_65180 (GTP-binding family protein)

Protein biosynthesis > aminoacyl-tRNA synthetase activities (43):
Gasu_01930 Gasu_03080 Gasu_03470 Gasu_06310 Gasu_06390 Gasu_06550 Gasu_07290 Gasu_07450 Gasu_07730 Gasu_09430 Gasu_10610 Gasu_11490 Gasu_12610 Gasu_14160 Gasu_17440 Gasu_18280 Gasu_19070 Gasu_19350 Gasu_19620 Gasu_20480 Gasu_20800 Gasu_22380 Gasu_24190 Gasu_27300 Gasu_27890
Gasu_28990 Gasu_29370 Gasu_31990 Gasu_32390 Gasu_34650 Gasu_38250 Gasu_39770 Gasu_45050 Gasu_45460 Gasu_48340 Gasu_48650 Gasu_52130 Gasu_53870 Gasu_58220 Gasu_58440 Gasu_58970 Gasu_60560 Gasu_64260

Protein biosynthesis > translation initiation (30):
- Gasu_32510 (translation initiation factor IF-2 unclassified subunit)
- Gasu_32290 (translation initiation factor eIF-2B epsilon subunit)
- Gasu_59220 (proteasome family protein)
- Gasu_27420 (uncharacterized protein)
- Gasu_33120 (uncharacterized protein)
- Gasu_59670 (translation initiation factor eIF-3 subunit 4)
- Gasu_15580 (translation initiation factor eIF-2B alpha subunit)
- Gasu_18450 (translation initiation factor eIF-3 subunit 2)
- Gasu_49330 (translation initiation factor eIF-5)
- Gasu_37400 (translation initiation factor eIF-2 gamma subunit)
- Gasu_47930 (poly(A) binding / translation initiation factor)
- Gasu_45510 (ATP-dependent RNA helicase)
- Gasu_25100 (translation initiation factor)
- Gasu_62470 (translation initiation factor eIF-2B gamma subunit)
- Gasu_37270 (eukaryotic translation initiation factor-related protein)
- Gasu_14930 (protein translation factor)
- Gasu_50700 (translation initiation factor eIF-3 subunit 5)
- Gasu_27750 (translation initiation factor eIF-2 beta subunit)
- Gasu_14760 (translation initiation factor eIF-3 subunit 3)
- Gasu_30400 (translation initiation factor eIF-6)
- Gasu_12620 (translation initiation factor eIF-2B beta subunit)
- Gasu_19990 (translation initiation factor eIF-3 subunit 1)
- Gasu_16220 (translation initiation factor eIF-3 subunit 7)
- Gasu_22630 (translation initiation factor eIF-3 subunit 6)
- Gasu_37130 (translation initiation factor eIF-1A)
- Gasu_54400 (translation initiation factor eIF-2 alpha subunit)
- Gasu_52990 (translation initiation factor eIF-3 subunit 9)
- Gasu_25540 (translation initiation factor eIF-2B delta subunit)
- Gasu_22270 (translation initiation factor eIF-3 subunit 8)
- Gasu_09810 (uncharacterized protein)

Protein biosynthesis > translation elongation (11):
- Gasu_21220 (diphthamide synthesis DPH2 family)
- Gasu_59960 (endoribonuclease)
- Gasu_02030 (diphthine synthase)
- Gasu_50880 (elongation factor EF-2)
- Gasu_63510 (deoxyhypusine synthase)
- Gasu_17370 (translation initiation factor eIF-5A)
- Gasu_19840 (elongation factor EF-1 alpha subunit)
- Gasu_14140 (diphthamide synthase subunit DPH2)
- Gasu_19580 (elongation factor EF-1 beta subunit)
- Gasu_14920 (deoxyhypusine monooxygenase)
- Gasu_20560 (elongation factor EF-1 gamma subunit)

Protein biosynthesis > translation termination (3):
- Gasu_23880 (peptide chain release factor eRF subunit 2)
- Gasu_36620 (peptide chain release factor eRF subunit 1)
- Gasu_47460 (ABC transporter, sub-family E, substrate-binding protein)

Protein biosynthesis > organelle translation machineries (47):
Gasu_46370, Gasu_43220, Gasu_62980, Gasu_40370, Gasu_39880, Gasu_48150, Gasu_32730, Gasu_00820, Gasu_40360, Gasu_50410, Gasu_40310, Gasu_63710, Gasu_40610, Gasu_04930, Gasu_53370, Gasu_40330, Gasu_59370, Gasu_23760, Gasu_39540, Gasu_40600, Gasu_25320, Gasu_25250, Gasu_27370, Gasu_10070, Gasu_17270,
Gasu_43070, Gasu_12100, Gasu_40380, Gasu_40350, Gasu_40300, Gasu_51820, Gasu_40290, Gasu_40580, Gasu_53240, Gasu_52290, Gasu_47750, Gasu_44040, Gasu_18420, Gasu_50320, Gasu_40200, Gasu_44420, Gasu_56430, Gasu_51460, Gasu_07530, Gasu_41510, Gasu_39590, Gasu_00200
